Organism: Avicennia marina
Source: MapMan bin assignment (PLAZA 5.0)

Genes assigned to this bin (2):
- MSTRG.27740
- MSTRG.5348

MapMan bin: RNA biosynthesis > DNA-dependent RNA polymerase (Pol) complexes > Pol I-V shared regulatory components > subunit 3
Identifier: 15.1.6.1
Parent bin: RNA biosynthesis > DNA-dependent RNA polymerase (Pol) complexes > Pol I-V shared regulatory components
